Pathway: Alanine, aspartate and glutamate metabolism - Dickeya dianthicola
KEGG pathway ddq00250
Organism: Dickeya dianthicola (Prokaryotes > Bacteria > Enterobacteria > Dickeya)
Derived from the reference map by orthology, which does not show that the pathway is active here.
Class: Metabolism > Amino acid metabolism

GABA (gamma-Aminobutyrate) shunt (module M00027, partly present)
1) L-Glutamate => 4-Aminobutanoate. Reaction R00261. No gene is listed for this step.
2) 4-Aminobutanoate <=> Succinate semialdehyde. 4-Aminobutanoate + 2-Oxoglutarate <=> Succinate semialdehyde + L-Glutamate (R01648, EC 2.6.1.19). Catalysed by 4-aminobutyrate aminotransferase: DDI_2223.
3) Succinate semialdehyde => Succinate. Succinate semialdehyde + NAD+ + H2O <=> Succinate + NADH + H+ (R00713, EC 1.2.1.16). Catalysed by succinate-semialdehyde dehydrogenase / glutarate-semialdehyde dehydrogenase: DDI_2222. Alternatively: Succinate semialdehyde + NADP+ + H2O <=> Succinate + NADPH + H+ (R00714, EC 1.2.1.16, 1.2.1.79). Catalysed by succinate-semialdehyde dehydrogenase / glutarate-semialdehyde dehydrogenase: DDI_2222.

Further reactions
  L-Glutamate <=> Ammonia + 2-Oxoglutarate. L-Glutamate + NADP+ + H2O <=> 2-Oxoglutarate + Ammonia + NADPH + H+ (R00248, EC 1.4.1.13). Catalysed by glutamate synthase (NADPH) large chain: DDI_0073; glutamate synthase (NADPH) small chain: DDI_0072.
  L-Glutamine + 2-Oxoglutarate => L-Glutamate. 2 L-Glutamate + NADP+ <=> L-Glutamine + 2-Oxoglutarate + NADPH + H+ (R00114, EC 1.4.1.13). Catalysed by glutamate synthase (NADPH) large chain: DDI_0073; glutamate synthase (NADPH) small chain: DDI_0072.
  L-Glutamate => L-Glutamine. ATP + L-Glutamate + Ammonia <=> ADP + Orthophosphate + L-Glutamine (R00253, EC 6.3.1.2). Catalysed by glutamine synthetase: DDI_4203.
  L-Glutamine => Ammonia + L-Glutamate. L-Glutamine + H2O <=> L-Glutamate + Ammonia (R00256, EC 6.3.5.5). Catalysed by carbamoyl-phosphate synthase large subunit: DDI_3604; carbamoyl-phosphate synthase small subunit: DDI_3605.
  L-Glutamine => Carbamoyl phosphate. 2 ATP + L-Glutamine + HCO3- + H2O <=> 2 ADP + Orthophosphate + L-Glutamate + Carbamoyl phosphate (R00575, EC 6.3.5.5). Catalysed by carbamoyl-phosphate synthase large subunit: DDI_3604; carbamoyl-phosphate synthase small subunit: DDI_3605.
  2-Oxoglutaramate => 2-Oxoglutarate. 2-Oxoglutaramate + H2O <=> 2-Oxoglutarate + Ammonia (R00269, EC 3.5.1.3). Catalysed by omega-amidase: DDI_3219.
  L-Glutamine => D-Glucosamine 6-phosphate. L-Glutamine + D-Fructose 6-phosphate <=> L-Glutamate + D-Glucosamine 6-phosphate (R00768, EC 2.6.1.16). Catalysed by glutamine---fructose-6-phosphate transaminase (isomerizing): DDI_4249.
  L-Glutamine => 5-Phosphoribosylamine. 5-Phosphoribosylamine + Diphosphate + L-Glutamate <=> L-Glutamine + 5-Phospho-alpha-D-ribose 1-diphosphate + H2O (R01072, EC 2.4.2.14). Catalysed by amidophosphoribosyltransferase: DDI_2734.
  (S)-1-Pyrroline-5-carboxylate <=> L-Glutamate. (S)-1-Pyrroline-5-carboxylate + NAD+ + 2 H2O <=> L-Glutamate + NADH + H+ (R00707, EC 1.2.1.88). Catalysed by RHH-type transcriptional regulator, proline utilization regulon repressor / proline dehydrogenase / delta 1-pyrroline-5-carboxylate dehydrogenase: DDI_4016.
  (S)-1-Pyrroline-5-carboxylate <=> L-Glutamate. (S)-1-Pyrroline-5-carboxylate + NADP+ + 2 H2O <=> L-Glutamate + NADPH + H+ (R00708, EC 1.2.1.88). Catalysed by RHH-type transcriptional regulator, proline utilization regulon repressor / proline dehydrogenase / delta 1-pyrroline-5-carboxylate dehydrogenase: DDI_4016.
  L-Alanine <=> Pyruvate. L-Alanine + 2-Oxoglutarate <=> Pyruvate + L-Glutamate (R00258, EC 2.6.1.2). Catalysed by alanine-synthesizing transaminase: DDI_2713.
  2-Oxosuccinamate => Oxaloacetate. 2-Oxosuccinamate + H2O <=> Oxaloacetate + Ammonia (R00348, EC 3.5.1.3). Catalysed by omega-amidase: DDI_3219.
  L-Aspartate <=> Oxaloacetate. L-Aspartate + 2-Oxoglutarate <=> Oxaloacetate + L-Glutamate (R00355, EC 2.6.1.1). Catalysed by aspartate aminotransferase: DDI_3703; aspartate aminotransferase: DDI_2459.
  L-Aspartate => Oxaloacetate. L-Aspartate + H2O + Oxygen <=> Oxaloacetate + Ammonia + Hydrogen peroxide (R00357, EC 1.4.3.16). Catalysed by L-aspartate oxidase: DDI_3051.
  L-Asparagine => L-Aspartate. L-Asparagine + H2O <=> L-Aspartate + Ammonia (R00485, EC 3.5.1.1). Catalysed by L-asparaginase: DDI_0840, DDI_1873; L-asparaginase / beta-aspartyl-peptidase: DDI_4457.
  L-Aspartate => Fumarate. L-Aspartate <=> Fumarate + Ammonia (R00490, EC 4.3.1.1). Catalysed by aspartate ammonia-lyase: DDI_0333.
  L-Aspartate <=> D-Aspartate (R00491, EC 5.1.1.13). Catalysed by aspartate racemase: DDI_1202, DDI_1239.
  L-Aspartate <=> L-Asparagine. ATP + L-Aspartate + L-Glutamine + H2O <=> AMP + Diphosphate + L-Asparagine + L-Glutamate (R00578, EC 6.3.5.4). Catalysed by asparagine synthase (glutamine-hydrolysing): DDI_1027.
  L-Aspartate => N6-(1,2-Dicarboxyethyl)-AMP. GTP + IMP + L-Aspartate <=> GDP + Orthophosphate + N6-(1,2-Dicarboxyethyl)-AMP (R01135, EC 6.3.4.4). Catalysed by adenylosuccinate synthase: DDI_3673.
  N6-(1,2-Dicarboxyethyl)-AMP => Fumarate. N6-(1,2-Dicarboxyethyl)-AMP <=> Fumarate + AMP (R01083, EC 4.3.2.2). Catalysed by adenylosuccinate lyase: DDI_2137, DDI_3989.
  L-Aspartate => N-Carbamoyl-L-aspartate. Carbamoyl phosphate + L-Aspartate <=> Orthophosphate + N-Carbamoyl-L-aspartate (R01397, EC 2.1.3.2). Catalysed by aspartate carbamoyltransferase catalytic subunit: DDI_0150; aspartate carbamoyltransferase regulatory subunit: DDI_0149.
  L-Aspartate => N-(L-Arginino)succinate. ATP + L-Citrulline + L-Aspartate <=> AMP + Diphosphate + N-(L-Arginino)succinate (R01954, EC 6.3.4.5). Catalysed by argininosuccinate synthase: DDI_4388.
  N-(L-Arginino)succinate => Fumarate. N-(L-Arginino)succinate <=> Fumarate + L-Arginine (R01086, EC 4.3.2.1). Catalysed by argininosuccinate lyase: DDI_4507.

Compounds on the reference map, across all species
Ammonia; Pyruvate; L-Glutamate; 2-Oxoglutarate; Oxaloacetate; L-Alanine; Succinate; L-Aspartate; L-Glutamine; Fumarate; L-Asparagine; Citrate; Carbamoyl phosphate; Succinate semialdehyde; 4-Aminobutanoate; D-Glucosamine 6-phosphate; D-Aspartate; N-Carbamoyl-L-aspartate; 2-Oxoglutaramate; N-Acetyl-L-aspartate; 2-Oxosuccinamate; 5-Phosphoribosylamine; N-(L-Arginino)succinate; N6-(1,2-Dicarboxyethyl)-AMP; (S)-1-Pyrroline-5-carboxylate; N-Acetylaspartylglutamate; beta-Citryl-L-glutamate; N-Acetylaspartylglutamylglutamate

Related pathways
  Glycolysis / Gluconeogenesis; Citrate cycle (TCA cycle); Arginine biosynthesis; Purine metabolism; Pyrimidine metabolism; Glycine, serine and threonine metabolism; Monobactam biosynthesis; Lysine biosynthesis; Arginine and proline metabolism; Histidine metabolism; beta-Alanine metabolism; Cyanoamino acid metabolism; D-Amino acid metabolism; Glutathione metabolism; Amino sugar and nucleotide sugar metabolism; Pyruvate metabolism; Glyoxylate and dicarboxylate metabolism; Butanoate metabolism; C5-Branched dibasic acid metabolism; Nicotinate and nicotinamide metabolism; Pantothenate and CoA biosynthesis; Porphyrin metabolism; Nitrogen metabolism
